A KEGG organism pathway
Organism: Campylobacter peloridis (Prokaryotes > Bacteria > Campylobacterota > Campylobacter)
The steps and any description are KEGG's general ones. This genome's genes are matched to them by orthology.

Reaction sequence 1:
Step 1: D-Fructose 6-phosphate + D-Glyceraldehyde 3-phosphate <=> D-Erythrose 4-phosphate + D-Xylulose 5-phosphate (R01067, EC 2.2.1.1). Catalysed by transketolase: tkt (CPEL_0117).
Step 2: D-Erythrose 4-phosphate + D-Fructose 6-phosphate <=> Sedoheptulose 7-phosphate + D-Glyceraldehyde 3-phosphate. Sedoheptulose 7-phosphate + D-Glyceraldehyde 3-phosphate <=> D-Erythrose 4-phosphate + D-Fructose 6-phosphate (R08575, EC 2.2.1.2). Catalysed by transaldolase: tal (CPEL_1469).
Step 3: Sedoheptulose 7-phosphate + D-Glyceraldehyde 3-phosphate <=> D-Ribose 5-phosphate + D-Xylulose 5-phosphate (R01641, EC 2.2.1.1). Catalysed by transketolase: tkt.
Step 4: D-Xylulose 5-phosphate <=> D-Ribulose 5-phosphate. D-Ribulose 5-phosphate <=> D-Xylulose 5-phosphate (R01529, EC 5.1.3.1). Catalysed by ribulose-phosphate 3-epimerase: rpe (CPEL_1132).
Step 5: D-Ribulose 5-phosphate <=> D-Ribose 5-phosphate. D-Ribose 5-phosphate <=> D-Ribulose 5-phosphate (R01056, EC 5.3.1.6). Catalysed by ribose 5-phosphate isomerase B: rpiB (CPEL_0750).

Reaction sequence 2 (genes listed for only part of it):
Step 1: beta-D-Glucose 6-phosphate => D-Glucono-1,5-lactone 6-phosphate. Reaction R02736 or R10907. No gene is listed for this step.
Step 2: D-Glucono-1,5-lactone 6-phosphate => 6-Phospho-D-gluconate. Reaction R02035. No gene is listed for this step.
Step 3: 6-Phospho-D-gluconate => D-Ribulose 5-phosphate. Reaction R01528 or R10221. No gene is listed for this step.
Step 4: D-Ribulose 5-phosphate <=> D-Xylulose 5-phosphate. Reaction R01529 (rpe), as in step 4 of reaction sequence 1.
Step 5: From the product of step 3: D-Ribulose 5-phosphate <=> D-Ribose 5-phosphate. Reaction R01056 (rpiB), as in step 5 of reaction sequence 1.
Step 6: D-Ribose 5-phosphate + D-Xylulose 5-phosphate <=> Sedoheptulose 7-phosphate + D-Glyceraldehyde 3-phosphate. Reaction R01641 (tkt), as in step 3 of reaction sequence 1.
Step 7: Sedoheptulose 7-phosphate + D-Glyceraldehyde 3-phosphate <=> D-Erythrose 4-phosphate + D-Fructose 6-phosphate. Reaction R08575 (tal), as in step 2 of reaction sequence 1.
Step 8: D-Erythrose 4-phosphate + D-Xylulose 5-phosphate <=> D-Fructose 6-phosphate + D-Glyceraldehyde 3-phosphate. Reaction R01067 (tkt), as in step 1 of reaction sequence 1.
Step 9: D-Fructose 6-phosphate <=> alpha-D-Glucose 6-phosphate. alpha-D-Glucose 6-phosphate <=> D-Fructose 6-phosphate (R13199, EC 5.3.1.9). Catalysed by glucose-6-phosphate isomerase: pgi (CPEL_0255).
Step 10: alpha-D-Glucose 6-phosphate <=> beta-D-Glucose 6-phosphate (R02739, EC 5.3.1.9). Catalysed by glucose-6-phosphate isomerase: pgi.

Further reactions:
  D-Fructose 1,6-bisphosphate <=> D-Glyceraldehyde 3-phosphate. D-Fructose 1,6-bisphosphate <=> Glycerone phosphate + D-Glyceraldehyde 3-phosphate (R01068, EC 4.1.2.13). Catalysed by fructose-bisphosphate aldolase, class II: fbaA (CPEL_1013).
  D-Ribose 5-phosphate <=> 5-Phospho-alpha-D-ribose 1-diphosphate. ATP + D-Ribose 5-phosphate <=> AMP + 5-Phospho-alpha-D-ribose 1-diphosphate (R01049, EC 2.7.6.1). Catalysed by ribose-phosphate pyrophosphokinase: prs (CPEL_1376).
  D-Fructose 1,6-bisphosphate => D-Fructose 6-phosphate. D-Fructose 1,6-bisphosphate + H2O <=> D-Fructose 6-phosphate + Orthophosphate (R00762, EC 3.1.3.11). Catalysed by fructose-1,6-bisphosphatase I: fbp (CPEL_0791).
  alpha-D-Glucose 6-phosphate <=> beta-D-Fructose 6-phosphate (R02740, EC 5.3.1.9). Catalysed by glucose-6-phosphate isomerase: pgi.
  alpha-D-Ribose 1-phosphate <=> D-Ribose 5-phosphate (R01057, EC 5.4.2.2). Catalysed by phosphomannomutase / phosphoglucomutase: CPEL_0262.

The pathway described above: Pentose phosphate pathway - Campylobacter peloridis
KEGG pathway cpel00030
Class: Metabolism > Carbohydrate metabolism

Modules complete in this genome:
  PRPP biosynthesis, ribose-5P => PRPP (M00005)
  Pentose phosphate pathway, non-oxidative phase, fructose-6P => ribose-5P (M00007)
